Exchange and demand reactions in Parabacteroides sp. SN4 (metagenomic species pangenome msp_0264)
Subsystem of Gut microbiome atlas model msp_0264, a genome-scale metabolic model of Parabacteroides sp. SN4 (metagenomic species pangenome msp_0264). It holds 143 reactions.

Boundary reactions, boundary, both ways: Cl-; Cu2+; Mg; Ca2+; H2O; Fe2+; fe3; L-Alanine; L-Arginine; L-Asparagine; L-Aspartate; L-Cysteine; L-Glutamate; L-Glutamine; L-Histidine; L-Isoleucine; L-Leucine; L-Lysine; L-Methionine; L-Phenylalanine; L-Threonine; L-Tryptophan; L-Tyrosine; L-Valine; Glycine; L-Proline; Mn2+; Co2+; Folate; H+; Zn2+; L-Serine.

Boundary reactions, boundary, enters the system: Sulfate; Phosphate; D-Glucose; Adenosine; AMP; Deoxyadenosine; Deoxycytidine; D-Ribose; Heme; HYXN; Inosine; LACT; L-Arabinose; Maltose; Niacin; Pyridoxal; Riboflavin; Sucrose; Thyminose; Uracil; Uridine; PAN; D-Fructose; D-Mannose; L-Rhamnose; beta D-Galactose; Starch; Melibiose.

Boundary reactions, boundary, closed by default: NH3; Nitrite; O2; Amylotriose; BIOT; Cytidine; Cytosine; D-Alanine; Deoxyguanosine; Deoxyinosine; Deoxyuridine; D-Serine; GLUM; Glycerol; GSH; Guanine; Homocysteine; L-Inositol; Ornithine; PPi; XAN; (R)-3-Hydroxybutanoate; 5'-Deoxyadenosine; BET; Calomide; Carnosine; Cbl; Citrate; Cys-Gly; Dulcose; Glycolaldehyde; Maltohexaose; Methanol; N-Acetyl-D-glucosamine; PM; Putrescine; Sorbitol; Spermidine; Taurine; Thiamin; TRHL; Adenine; Nicotinamide; 4-Hydroxybenzoate; D-Glutamate; Nitrate; N-Acetyl-D-mannosamine; Siroheme; Selenate; Menaquinone 7; 2-Demethylmenaquinone 8; Menaquinone 8; Ubiquinone-8; ABEE; Neu5Ac; Nicotinamide ribonucleotide; 1,2-Diacyl-sn-glycerol dioctadecanoyl; Cholesterol; L-Fucose; Arabinan; Amylose; Melitose; H2O2; NO; Sulfite.

Boundary reactions, boundary, leaves the system: Biomass; Butyrate; D-Lactate; Ethanol; Formate; Propionate; CO2; Acetate; Succinate; (S,S)-2,3-Butanediol; H2S; Acetaldehyde; Choline; Acetoacetate; Formaldehyde; Fumarate; indol; Isovaleric acid.